3-deoxy-D-manno-octulosonate biosynthesis in Leeuwenhoekiella nanhaiensis

Class: Carbohydrate biosynthesis. Proteins placed by automatic annotation (unreviewed entries).

Sub-pathway: 3-deoxy-D-manno-octulosonate from D-ribulose 5-phosphate
Step 2 of 3: 3-deoxy-8-phosphooctulonate synthase (EC 2.5.1.55). Genes: CJ305_10855 (A0A2G1VQS0)
  D-arabinose 5-phosphate + phosphoenolpyruvate + H2O = 3-deoxy-alpha-D-manno-2-octulosonate-8-phosphate + phosphate [RHEA:14053]
